# RNA processing > mRNA sequestration > ribonuclease (TSN)

Organism: Vanilla planifolia
Source: MapMan bin assignment (PLAZA 5.0)

Genes assigned to this bin (1):
- HPP92_007020

Identifier: 16.8.5
Parent bin: RNA processing > mRNA sequestration
